# Clostridioides difficile CBA7204

Carbohydrate-active enzymes of this genome, by CAZy family (locus or protein name [GenBank protein]).
Taxonomy ID: 1496
Lineage: cellular organisms; Bacteria; Bacillati; Bacillota; Clostridia; Peptostreptococcales; Peptostreptococcaceae; Clostridioides
Glycoside Hydrolases (GH) in 43 proteins; GlycosylTransferases (GT) in 23 proteins; Carbohydrate Esterases (CE) in 11 proteins; Carbohydrate-Binding Modules (CBM) in 5 proteins

GH1 (8): DF008_11850 [QHG01318.1]; DF008_17140 [QHG02221.1]; DF008_00530 [QHF99166.1]; DF008_12090 [QHG01362.1]; DF008_11960 [QHG01337.1]; DF008_11845 [QHG01317.1]; DF008_12010 [QHG01347.1]; DF008_11760 [QHG01302.1]
GH4 (4): DF008_00755 [QHF99210.1]; DF008_11015 [QHG01159.1]; DF008_09105 [QHG00795.1]; DF008_11635 [QHG02561.1]
GH5 (2): DF008_09305 [QHG00830.1]; DF008_15220 [QHG01901.1]
GH13 (5): DF008_18355 [QHG02429.1]; DF008_17420 [QHG02268.1]; DF008_00865 [QHF99232.1]; DF008_11820 [QHG01312.1]; DF008_11035 (TreC) [QHG01163.1]
GH18 (1): DF008_03275 [QHF99684.1]
GH23 (2): DF008_01630 [QHF99373.1]; DF008_16450 [QHG02093.1]
GH31 (1): DF008_11690 [QHG01288.1]
GH32 (1): DF008_05610 [QHG00132.1]
GH38 (4): DF008_11790 [QHG01308.1]; DF008_18350 [QHG02428.1]; DF008_09425 [QHG00854.1]; DF008_11400 [QHG01235.1]
GH43+CBM91 (1): DF008_15225 [QHG01902.1]
GH63 (1): DF008_11045 [QHG01165.1]
GH65 (2): DF008_12085 [QHG01361.1]; DF008_07415 [QHG00477.1]
GH73 (3): DF008_01230 [QHF99302.1]; DF008_02565 [QHF99554.1]; DF008_07410 [QHG00476.1]
GH113 (1): DF008_01220 [QHF99300.1]
GH123 (1): DF008_09310 [QHG00831.1]
GH170 (2): DF008_11570 [QHG01268.1]; DF008_14560 [QHG01832.1]
GH190 (1): DF008_17770 [QHG02330.1]
GHnc (1): DF008_07440 [QHG00482.1]
GT1 (1): DF008_11980 [QHG01341.1]
GT2 (9): DF008_01210 [QHF99298.1]; DF008_16520 [QHG02107.1]; DF008_10460 [QHG01053.1]; DF008_10455 [QHG01052.1]; DF008_10470 [QHG01055.1]; DF008_02070 [QHF99460.1]; DF008_09300 [QHG00829.1]; DF008_13115 [QHG01557.1]; DF008_10450 [QHG01051.1]
GT4 (2): DF008_10440 [QHG01050.1]; DF008_00655 [QHF99190.1]
GT5 (1): DF008_00855 [QHF99230.1]
GT28 (3): DF008_14925 [QHG01888.1]; DF008_09805 (MurG) [QHG00928.1]; DF008_02780 [QHG02510.1]
GT32 (1): DF008_10480 [QHG01057.1]
GT35 (1): DF008_00860 [QHF99231.1]
GT51 (2): DF008_08510 [QHG00677.1]; DF008_00350 [QHF99131.1]
GT119 (2): DF008_09810 [QHG00929.1]; DF008_01740 [QHF99395.1]
GT125 (1): DF008_10475 [QHG01056.1]
CE4 (9): DF008_03920 [QHF99806.1]; DF008_10200 [QHG01003.1]; DF008_12760 [QHG01487.1]; DF008_12710 [QHG01478.1]; DF008_03330 [QHF99694.1]; DF008_03745 [QHF99773.1]; DF008_09575 [QHG00882.1]; DF008_03260 (PdaA) [QHF99681.1]; DF008_10175 (PdaA) [QHG00998.1]
CE9 (2): DF008_13550 (NagA) [QHG01638.1]; DF008_01105 (NagA) [QHF99279.1]
CBM34+GH13 (1): DF008_07425 [QHG00479.1]
CBM48+GH13 (1): DF008_09205 [QHG00812.1]
CBM50 (2): DF008_04210 [QHF99861.1]; DF008_14165 [QHG01755.1]